MapMan bin: RNA processing > pre-mRNA splicing > U2-type-intron-specific major spliceosome > U2 small nuclear ribonucleoprotein particle (snRNP) > splicing factor 3A complex > component SF3A2
Species: Calamus simplicifolius
Database: MapMan bin assignment (PLAZA 5.0)
Identifier: 16.2.1.2.3.2
Parent bin: RNA processing > pre-mRNA splicing > U2-type-intron-specific major spliceosome > U2 small nuclear ribonucleoprotein particle (snRNP) > splicing factor 3A complex

Genes assigned to this bin (1):
- CALSI_Maker00046779
